Transport, extracellular in Thermobifida fusca YX
Subsystem of EMBL GEMs Thermobifida fusca YX, a genome-scale metabolic model of Thermobifida fusca YX. It holds 29 reactions and 14 genes.
The model file names no subsystems; reactions are grouped by the subsystem or pathway that their identifiers have in BiGG, VMH, KEGG or MetaCyc, so a group may be only a fragment of its pathway.

reaction | equation | compartment | EC | gene rule | PMID
ACALDt: Acetaldehyde reversible transport | Acetaldehyde [extracellular space] <-> Acetaldehyde [cytosol] | several | - | none (spontaneous) | -
ALAt2r: L alanine reversible transport via proton symport | L-Alanine [extracellular space] + H+ [extracellular space] <-> L-Alanine [cytosol] + H+ [cytosol] | several | - | TFU_RS11150 [WP_011292674_1] | -
ALAt4: Alanine-Sodium symporter | L-Alanine [extracellular space] + Sodium [extracellular space] -> L-Alanine [cytosol] + Sodium [cytosol] | several | - | TFU_RS11150 [WP_011292674_1] | -
ARAB_Dt: D arabinose reversible transport | D Arabinose [extracellular space] <-> D Arabinose [cytosol] | several | - | - | -
ARGt2r: L arganine reversible transport via proton symport | L-Arginine [extracellular space] + H+ [extracellular space] -> L-Arginine [cytosol] + H+ [cytosol] | several | - | TFU_RS09900 [WP_011292434_1] | -
BZt: Benzoate transport (diffusion) | Benzoate [extracellular space] <-> Benzoate [cytosol] | several | - | none (spontaneous) | -
CAATPS | ATP [cytosol] + 2 Calcium [cytosol] + H2O [cytosol] -> ADP [cytosol] + Phosphate [cytosol] + 2 Calcium [extracellular space] + H+ [extracellular space] | several | - | TFU_RS09030 [WP_011292258_1] | -
CHLt2: Choline transport via proton symport | Choline [extracellular space] + H+ [extracellular space] <-> Choline [cytosol] + H+ [cytosol] | several | - | - | -
CITt7: Citrate transport via succinate antiport | Succinate [cytosol] + Citrate [extracellular space] -> Citrate [cytosol] + Succinate [extracellular space] | several | - | - | -
CO2t: CO2 transporter via diffusion | CO2 [extracellular space] <-> CO2 [cytosol] | several | - | none (spontaneous) | -
DADNt2: Deoxyadenosine transport in via proton symport | Deoxyadenosine [extracellular space] + H+ [extracellular space] -> Deoxyadenosine [cytosol] + H+ [cytosol] | several | - | TFU_RS00280 [WP_011290506_1] | -
DRIBabc: Deoxyribose transport via ABC system | ATP [cytosol] + H2O [cytosol] + Deoxyribose [extracellular space] -> ADP [cytosol] + H+ [cytosol] + Phosphate [cytosol] + Deoxyribose [cytosol] | several | - | - | -
ETHAt: Ethanolamine transport via diffusion  extracellular | Ethanolamine [extracellular space] <-> Ethanolamine [cytosol] | several | - | - | -
GLYt2r: Glycine reversible transport via proton symport | Glycine [extracellular space] + H+ [extracellular space] <-> Glycine [cytosol] + H+ [cytosol] | several | - | TFU_RS11150 [WP_011292674_1] | -
GSNt2: Guanosine transport in via proton symport | Guanosine [extracellular space] + H+ [extracellular space] -> Guanosine [cytosol] + H+ [cytosol] | several | - | TFU_RS00280 [WP_011290506_1] | -
GUAt2r: Guanine reversible transport via proton symport | Guanine [extracellular space] + H+ [extracellular space] -> Guanine [cytosol] + H+ [cytosol] | several | - | WP_041427576.1 | -
H2Ot: H2O transport via diffusion | H2O [extracellular space] <-> H2O [cytosol] | several | - | none (spontaneous) | -
H2St | Hydrogen sulfide [extracellular space] <-> Hydrogen sulfide [cytosol] | several | - | none (spontaneous) | -
HXANt2r: Hypoxanthine reversible transport via proton symport | H+ [extracellular space] + Hypoxanthine [extracellular space] -> H+ [cytosol] + Hypoxanthine [cytosol] | several | - | WP_041427576.1 | -
Kt2r: Potassium reversible transport  via proton symport | H+ [extracellular space] + Potassium [extracellular space] -> H+ [cytosol] + Potassium [cytosol] | several | - | TFU_RS07745 [WP_011291997_1] or TFU_RS11410 [WP_011292726_1] or (TFU_RS11405 [WP_011292725_1] and TFU_RS11410 [WP_011292726_1]) | -
NAt3_1: Sodium proton antiporter  HNA is 11 | Sodium [cytosol] + H+ [extracellular space] -> H+ [cytosol] + Sodium [extracellular space] | several | - | TFU_RS01725 [WP_011290795_1] or TFU_RS01730 [WP_011290796_1] or TFU_RS01735 [WP_011290797_1] | -
NH4t: Ammonia reversible transport | Ammonium [extracellular space] <-> Ammonium [cytosol] | several | - | TFU_RS03295 [WP_011291106_1] (can also be spontaneous) | -
NOt: NO transport (diffusion) | Nitric oxide [extracellular space] <-> Nitric oxide [cytosol] | several | - | - | -
O2t: O2 transport  diffusion | O2 [extracellular space] <-> O2 [cytosol] | several | - | none (spontaneous) | -
PIt2r: Phosphate reversible transport via symport | H+ [extracellular space] + Phosphate [extracellular space] <-> H+ [cytosol] + Phosphate [cytosol] | several | - | TFU_RS13655 [WP_011293167_1] | -
PNTOt2: Pantothenate reversible transport via proton symport | H+ [extracellular space] + (R)-Pantothenate [extracellular space] <-> H+ [cytosol] + (R)-Pantothenate [cytosol] | several | - | WP_011293285.1 | -
PYDXNtr: Pyridoxine transport via diffusion | Pyridoxine [extracellular space] <-> Pyridoxine [cytosol] | several | - | - | -
THMt2: Thiamine transport in via proton symport | H+ [extracellular space] + Thiamin [extracellular space] -> H+ [cytosol] + Thiamin [cytosol] | several | - | - | -
XTSNt2: Xanthosine transport in via proton symport | H+ [extracellular space] + Xanthosine [extracellular space] <-> H+ [cytosol] + Xanthosine [cytosol] | several | - | TFU_RS00280 [WP_011290506_1] | -